One subsystem of AGORA2 Turicibacter sanguinis ERR2230131, a genome-scale metabolic model of Turicibacter sanguinis ERR2230131, version 2.01: 3 reactions and 5 genes.

1. Alanyl Aminopeptidase (Cys-Gly), EC 3.4.11.1, 3.4.11.2, 3.4.11.23, 3.4.13.-, 3.4.13.18
   L-cysteinylglycine + H2O → L-cysteine + Glycine  (cytosol)
   Genes: (ERR2230131.contigs.RAST.CDS.1459 or ERR2230131.contigs.RAST.CDS.1345) or ERR2230131.contigs.RAST.CDS.2596 or ERR2230131.contigs.RAST.CDS.2011

2. Gamma-Glutamylcysteine Synthetase, EC 6.3.2.2
   ATP + L-cysteine + L-glutamate → ADP + gamma-L-Glutamyl-L-cysteine + H+ + phosphate  (cytosol)
   Genes: ERR2230131.contigs.RAST.CDS.2777

3. Glutathione Synthetase, EC 6.3.2.3
   ATP + gamma-L-Glutamyl-L-cysteine + Glycine → ADP + Reduced glutathione + H+ + phosphate  (cytosol)
   Genes: ERR2230131.contigs.RAST.CDS.2777

Genes: ERR2230131.contigs.RAST.CDS.1459, ERR2230131.contigs.RAST.CDS.1345, ERR2230131.contigs.RAST.CDS.2596, ERR2230131.contigs.RAST.CDS.2011, ERR2230131.contigs.RAST.CDS.2777

Subsystem: Glutathione metabolism